A KEGG organism pathway
Organism: Helicobacter apodemus (Prokaryotes > Bacteria > Campylobacterota > Helicobacter)
Genes are placed on KEGG's reference pathway by orthology. The organism may not use every step.
Only part of this genome's gene assignments is listed here.

Reaction sequence 1:
(1) Phosphatidylethanolamine => Phosphatidyl-N-methylethanolamine. S-Adenosyl-L-methionine + Phosphatidylethanolamine <=> S-Adenosyl-L-homocysteine + Phosphatidyl-N-methylethanolamine (R02056, EC 2.1.1.17). Catalysed by phosphatidylethanolamine/phosphatidyl-N-methylethanolamine N-methyltransferase: CDV25_04960.
(2) Phosphatidyl-N-methylethanolamine => Phosphatidyl-N-dimethylethanolamine. S-Adenosyl-L-methionine + Phosphatidyl-N-methylethanolamine <=> S-Adenosyl-L-homocysteine + Phosphatidyl-N-dimethylethanolamine (R03424, EC 2.1.1.71). Catalysed by phosphatidylethanolamine/phosphatidyl-N-methylethanolamine N-methyltransferase: CDV25_04960.
(3) Phosphatidyl-N-dimethylethanolamine => Phosphatidylcholine. S-Adenosyl-L-methionine + Phosphatidyl-N-dimethylethanolamine <=> S-Adenosyl-L-homocysteine + Phosphatidylcholine (R01320, EC 2.1.1.71). Catalysed by phosphatidylethanolamine/phosphatidyl-N-methylethanolamine N-methyltransferase: CDV25_04960.

Further reactions:
* CDP-diacylglycerol => Phosphatidylserine. CDP-diacylglycerol + L-Serine <=> CMP + Phosphatidylserine (R01800, EC 2.7.8.8). Catalysed by CDP-diacylglycerol---serine O-phosphatidyltransferase: pssA (CDV25_05885).
* Phosphatidylcholine => 1-Acyl-sn-glycero-3-phosphocholine. Phosphatidylcholine + H2O <=> 1-Acyl-sn-glycero-3-phosphocholine + Fatty acid (R01315, EC 3.1.1.4). Catalysed by phospholipase A1/A2: CDV25_09360.
* Phosphatidylcholine => 2-Acyl-sn-glycero-3-phosphocholine. Phosphatidylcholine + H2O <=> 2-Acyl-sn-glycero-3-phosphocholine + Fatty acid (R01316, EC 3.1.1.32). Catalysed by phospholipase A1/A2: CDV25_09360.
* sn-Glycero-3-phosphocholine => sn-Glycerol 3-phosphate + Choline. sn-Glycero-3-phosphocholine + H2O <=> Choline + sn-Glycerol 3-phosphate (R01030, EC 3.1.4.46). Catalysed by glycerophosphoryl diester phosphodiesterase: CDV25_07095.
* sn-Glycerol 3-phosphate <=> Glycerone phosphate. sn-Glycerol 3-phosphate + NAD+ <=> Glycerone phosphate + NADH + H+ (R00842, EC 1.1.1.94). Catalysed by glycerol-3-phosphate dehydrogenase (NAD(P)+): CDV25_07820.
* sn-Glycerol 3-phosphate <=> Glycerone phosphate. sn-Glycerol 3-phosphate + NADP+ <=> Glycerone phosphate + NADPH + H+ (R00844, EC 1.1.1.94). Catalysed by glycerol-3-phosphate dehydrogenase (NAD(P)+): CDV25_07820.
* Phosphatidylserine => 2-Acyl-sn-glycero-3-phosphoserine. Phosphatidylserine + H2O <=> 2-Acyl-sn-glycero-3-phosphoserine + Fatty acid (R04034, EC 3.1.1.32). Catalysed by phospholipase A1/A2: CDV25_09360.
* Phosphatidylethanolamine => 1-Acyl-sn-glycero-3-phosphoethanolamine. Phosphatidylethanolamine + H2O <=> 1-Acyl-sn-glycero-3-phosphoethanolamine + Fatty acid (R02053, EC 3.1.1.4). Catalysed by phospholipase A1/A2: CDV25_09360.
* sn-Glycero-3-phosphoethanolamine => Ethanolamine + sn-Glycerol 3-phosphate. sn-Glycero-3-phosphoethanolamine + H2O <=> Ethanolamine + sn-Glycerol 3-phosphate (R01470, EC 3.1.4.46). Catalysed by glycerophosphoryl diester phosphodiesterase: CDV25_07095.
* Phosphatidylethanolamine => 2-Acyl-sn-glycero-3-phosphoethanolamine. Phosphatidylethanolamine + H2O <=> 2-Acyl-sn-glycero-3-phosphoethanolamine + Fatty acid (R02054, EC 3.1.1.32). Catalysed by phospholipase A1/A2: CDV25_09360.
* CDP-diacylglycerol => Phosphatidylglycerophosphate. CDP-diacylglycerol + sn-Glycerol 3-phosphate <=> CMP + Phosphatidylglycerophosphate (R01801, EC 2.7.8.5). Catalysed by CDP-diacylglycerol---glycerol-3-phosphate 3-phosphatidyltransferase: pgsA (CDV25_07125).
* Phosphatidylglycerophosphate => Phosphatidylglycerol. Phosphatidylglycerophosphate + H2O <=> Phosphatidylglycerol + Orthophosphate (R02029, EC 3.1.3.27). Catalysed by phosphatidylglycerophosphatase A: CDV25_04690.

The pathway described above: Glycerophospholipid metabolism - Helicobacter apodemus
KEGG pathway had00564
Class: Metabolism > Lipid metabolism

Modules complete in this genome:
* Phosphatidylcholine (PC) biosynthesis, PE => PC (M00091)
* Phosphatidylethanolamine (PE) biosynthesis, PA => PS => PE (M00093)
